DNA replication in Saccharopolyspora hirsuta

Class: Genetic information processing. Proteins placed by automatic annotation (unreviewed entries).

Member: ribonucleoside-diphosphate reductase (EC 1.17.4.1). Genes: F1721_27835 (A0A5M7BJ78), F1721_27840 (A0A5M7BNU4)
  a 2'-deoxyribonucleoside 5'-diphosphate + [thioredoxin]-disulfide + H2O = a ribonucleoside 5'-diphosphate + [thioredoxin]-dithiol [RHEA:23252]
